Fatty acid degradation - Bathycoccus prasinos
KEGG pathway bpg00071
Organism: Bathycoccus prasinos (Eukaryotes > Plants > Green algae > Mamiellophyceae)
Projected from a reference pathway through KEGG orthologs, so not all of it need apply to this organism.
Class: Metabolism > Lipid metabolism

## beta-Oxidation (module M00087, complete in this genome)
(1) Palmitoyl-CoA => trans-Hexadec-2-enoyl-CoA. Palmitoyl-CoA + FAD <=> trans-Hexadec-2-enoyl-CoA + FADH2 (R01279, EC 1.3.3.6, 1.3.8.7). Catalysed by acyl-CoA oxidase: Bathy01g02720, Bathy02g05180, Bathy07g02510; acyl-CoA dehydrogenase: Bathy01g00240.
(2) trans-Hexadec-2-enoyl-CoA <=> (S)-3-Hydroxyhexadecanoyl-CoA. (S)-3-Hydroxyhexadecanoyl-CoA <=> trans-Hexadec-2-enoyl-CoA + H2O (R04738, EC 4.2.1.17). Catalysed by enoyl-CoA hydratase/3-hydroxyacyl-CoA dehydrogenase: Bathy07g02240.
(3) (S)-3-Hydroxyhexadecanoyl-CoA <=> 3-Oxopalmitoyl-CoA. (S)-3-Hydroxyhexadecanoyl-CoA + NAD+ <=> 3-Oxopalmitoyl-CoA + NADH + H+ (R04737, EC 1.1.1.211, 1.1.1.35). Catalysed by enoyl-CoA hydratase/3-hydroxyacyl-CoA dehydrogenase: Bathy07g02240.
(4) 3-Oxopalmitoyl-CoA <=> Tetradecanoyl-CoA + Acetyl-CoA. Tetradecanoyl-CoA + Acetyl-CoA <=> CoA + 3-Oxopalmitoyl-CoA (R03991, EC 2.3.1.16). Catalysed by acetyl-CoA acyltransferase 1: Bathy05g04770.
(5) Tetradecanoyl-CoA => trans-Tetradec-2-enoyl-CoA. Tetradecanoyl-CoA + FAD <=> trans-Tetradec-2-enoyl-CoA + FADH2 (R03990, EC 1.3.3.6, 1.3.8.7). Catalysed by acyl-CoA oxidase: Bathy01g02720, Bathy02g05180, Bathy07g02510; acyl-CoA dehydrogenase: Bathy01g00240.
(6) trans-Tetradec-2-enoyl-CoA <=> (S)-3-Hydroxytetradecanoyl-CoA. (S)-3-Hydroxytetradecanoyl-CoA <=> trans-Tetradec-2-enoyl-CoA + H2O (R04740, EC 4.2.1.17). Catalysed by enoyl-CoA hydratase/3-hydroxyacyl-CoA dehydrogenase: Bathy07g02240.
(7) (S)-3-Hydroxytetradecanoyl-CoA <=> 3-Oxotetradecanoyl-CoA. (S)-3-Hydroxytetradecanoyl-CoA + NAD+ <=> 3-Oxotetradecanoyl-CoA + NADH (R04739, EC 1.1.1.211, 1.1.1.35). Catalysed by enoyl-CoA hydratase/3-hydroxyacyl-CoA dehydrogenase: Bathy07g02240.
(8) 3-Oxotetradecanoyl-CoA <=> Lauroyl-CoA + Acetyl-CoA. Lauroyl-CoA + Acetyl-CoA <=> CoA + 3-Oxotetradecanoyl-CoA (R03858, EC 2.3.1.16). Catalysed by acetyl-CoA acyltransferase 1: Bathy05g04770.
(9) Lauroyl-CoA => 2-trans-Dodecenoyl-CoA. Lauroyl-CoA + FAD <=> 2-trans-Dodecenoyl-CoA + FADH2 (R03857, EC 1.3.3.6, 1.3.8.7). Catalysed by acyl-CoA oxidase: Bathy01g02720, Bathy02g05180, Bathy07g02510; acyl-CoA dehydrogenase: Bathy01g00240.
(10) 2-trans-Dodecenoyl-CoA <=> (S)-3-Hydroxydodecanoyl-CoA. (S)-3-Hydroxydodecanoyl-CoA <=> 2-trans-Dodecenoyl-CoA + H2O (R04170, EC 4.2.1.17). Catalysed by enoyl-CoA hydratase/3-hydroxyacyl-CoA dehydrogenase: Bathy07g02240.
(11) (S)-3-Hydroxydodecanoyl-CoA <=> 3-Oxododecanoyl-CoA. (S)-3-Hydroxydodecanoyl-CoA + NAD+ <=> 3-Oxododecanoyl-CoA + NADH + H+ (R04741, EC 1.1.1.211, 1.1.1.35). Catalysed by enoyl-CoA hydratase/3-hydroxyacyl-CoA dehydrogenase: Bathy07g02240.
(12) 3-Oxododecanoyl-CoA <=> Decanoyl-CoA + Acetyl-CoA. Decanoyl-CoA + Acetyl-CoA <=> CoA + 3-Oxododecanoyl-CoA (R04742, EC 2.3.1.16). Catalysed by acetyl-CoA acyltransferase 1: Bathy05g04770.
(13) Decanoyl-CoA => trans-Dec-2-enoyl-CoA. Decanoyl-CoA + FAD <=> trans-Dec-2-enoyl-CoA + FADH2 (R04754, EC 1.3.3.6, 1.3.8.7). Catalysed by acyl-CoA oxidase: Bathy01g02720, Bathy02g05180, Bathy07g02510; acyl-CoA dehydrogenase: Bathy01g00240.
(14) trans-Dec-2-enoyl-CoA <=> (S)-Hydroxydecanoyl-CoA. (S)-Hydroxydecanoyl-CoA <=> trans-Dec-2-enoyl-CoA + H2O (R04744, EC 4.2.1.17). Catalysed by enoyl-CoA hydratase/3-hydroxyacyl-CoA dehydrogenase: Bathy07g02240.
(15) (S)-Hydroxydecanoyl-CoA <=> 3-Oxodecanoyl-CoA. (S)-Hydroxydecanoyl-CoA + NAD+ <=> 3-Oxodecanoyl-CoA + NADH + H+ (R04743, EC 1.1.1.211, 1.1.1.35). Catalysed by enoyl-CoA hydratase/3-hydroxyacyl-CoA dehydrogenase: Bathy07g02240.
(16) 3-Oxodecanoyl-CoA <=> Octanoyl-CoA + Acetyl-CoA. Octanoyl-CoA + Acetyl-CoA <=> CoA + 3-Oxodecanoyl-CoA (R03778, EC 2.3.1.16). Catalysed by acetyl-CoA acyltransferase 1: Bathy05g04770.
(17) Octanoyl-CoA => trans-Oct-2-enoyl-CoA. Octanoyl-CoA + FAD <=> trans-Oct-2-enoyl-CoA + FADH2 (R03777, EC 1.3.3.6, 1.3.8.7). Catalysed by acyl-CoA oxidase: Bathy01g02720, Bathy02g05180, Bathy07g02510; acyl-CoA dehydrogenase: Bathy01g00240.
(18) trans-Oct-2-enoyl-CoA <=> (S)-3-Hydroxyoctanoyl-CoA. (S)-3-Hydroxyoctanoyl-CoA <=> trans-Oct-2-enoyl-CoA + H2O (R04746, EC 4.2.1.17). Catalysed by enoyl-CoA hydratase/3-hydroxyacyl-CoA dehydrogenase: Bathy07g02240.
(19) (S)-3-Hydroxyoctanoyl-CoA <=> 3-Oxooctanoyl-CoA. (S)-3-Hydroxyoctanoyl-CoA + NAD+ <=> 3-Oxooctanoyl-CoA + NADH + H+ (R04745, EC 1.1.1.211, 1.1.1.35). Catalysed by enoyl-CoA hydratase/3-hydroxyacyl-CoA dehydrogenase: Bathy07g02240.
(20) 3-Oxooctanoyl-CoA <=> Hexanoyl-CoA + Acetyl-CoA. Hexanoyl-CoA + Acetyl-CoA <=> CoA + 3-Oxooctanoyl-CoA (R04747, EC 2.3.1.16). Catalysed by acetyl-CoA acyltransferase 1: Bathy05g04770.
(21) Hexanoyl-CoA => trans-Hex-2-enoyl-CoA. Hexanoyl-CoA + FAD <=> trans-Hex-2-enoyl-CoA + FADH2 (R04751, EC 1.3.3.6, 1.3.8.7). Catalysed by acyl-CoA oxidase: Bathy01g02720, Bathy02g05180, Bathy07g02510; acyl-CoA dehydrogenase: Bathy01g00240.
(22) trans-Hex-2-enoyl-CoA <=> (S)-Hydroxyhexanoyl-CoA. (S)-Hydroxyhexanoyl-CoA <=> trans-Hex-2-enoyl-CoA + H2O (R04749, EC 4.2.1.17). Catalysed by enoyl-CoA hydratase/3-hydroxyacyl-CoA dehydrogenase: Bathy07g02240.
(23) (S)-Hydroxyhexanoyl-CoA <=> 3-Oxohexanoyl-CoA. (S)-Hydroxyhexanoyl-CoA + NAD+ <=> 3-Oxohexanoyl-CoA + NADH + H+ (R04748, EC 1.1.1.211, 1.1.1.35). Catalysed by enoyl-CoA hydratase/3-hydroxyacyl-CoA dehydrogenase: Bathy07g02240.
(24) 3-Oxohexanoyl-CoA <=> Butanoyl-CoA + Acetyl-CoA. Acetyl-CoA + Butanoyl-CoA <=> CoA + 3-Oxohexanoyl-CoA (R01177, EC 2.3.1.16). Catalysed by acetyl-CoA acyltransferase 1: Bathy05g04770.
(25) Butanoyl-CoA => Crotonoyl-CoA. Butanoyl-CoA + FAD <=> FADH2 + Crotonoyl-CoA (R01175, EC 1.3.3.6, 1.3.8.7). Catalysed by acyl-CoA oxidase: Bathy01g02720, Bathy02g05180, Bathy07g02510; acyl-CoA dehydrogenase: Bathy01g00240.
(26) Crotonoyl-CoA <=> (S)-3-Hydroxybutanoyl-CoA. (S)-3-Hydroxybutanoyl-CoA <=> Crotonoyl-CoA + H2O (R03026, EC 4.2.1.17). Catalysed by enoyl-CoA hydratase/3-hydroxyacyl-CoA dehydrogenase: Bathy07g02240.
(27) (S)-3-Hydroxybutanoyl-CoA <=> Acetoacetyl-CoA. (S)-3-Hydroxybutanoyl-CoA + NAD+ <=> Acetoacetyl-CoA + NADH + H+ (R01975, EC 1.1.1.35). Catalysed by enoyl-CoA hydratase/3-hydroxyacyl-CoA dehydrogenase: Bathy07g02240.
(28) Acetoacetyl-CoA <=> Acetyl-CoA. 2 Acetyl-CoA <=> CoA + Acetoacetyl-CoA (R00238, EC 2.3.1.16). Catalysed by acetyl-CoA acyltransferase 1: Bathy05g04770.

## Further reactions
Hexadecanoic acid <=> Palmitoyl-CoA. ATP + Hexadecanoic acid + CoA <=> AMP + Palmitoyl-CoA + Diphosphate (R01280, EC 6.2.1.3). Catalysed by long-chain-fatty-acid---CoA ligase: Bathy03g00270, Bathy07g03820.
cis,cis-3,6-Dodecadienoyl-CoA <=> trans,cis-Lauro-2,6-dienoyl-CoA (R04756, EC 5.3.3.8). Catalysed by Delta3-Delta2-enoyl-CoA isomerase: Bathy08g01560.
Primary alcohol <=> Aldehyde. Primary alcohol + NAD+ <=> Aldehyde + NADH + H+ (R00623, EC 1.1.1.1). Catalysed by S-(hydroxymethyl)glutathione dehydrogenase / alcohol dehydrogenase: Bathy02g01760.
Aldehyde <=> Fatty acid. Aldehyde + NAD+ + H2O <=> Fatty acid + NADH + H+ (R00631, EC 1.2.1.3). Catalysed by aldehyde dehydrogenase (NAD+): Bathy01g03690, Bathy02g04820.

## Modules complete in this genome
beta-Oxidation, acyl-CoA synthesis (M00086)
beta-Oxidation (M00087)
